One subsystem of EMBL GEMs Clostridium estertheticum subsp estertheticum DSM 8809, a genome-scale metabolic model of Clostridium estertheticum subsp estertheticum DSM 8809: 15 reactions and 13 genes.
The model file names no subsystems; reactions are grouped by the subsystem or pathway that their identifiers have in BiGG, VMH, KEGG or MetaCyc, so a group may be only a fragment of its pathway.

- H+ + 2 Pyruvate → (S)-2-Acetolactate + CO2 in the cytosol. Acetolactate synthase (EC 2.2.1.6), encoded by ilvB [WP_071612557_1] or ilvB [WP_071613971_1] or (LL032_RS04425 [WP_071611511_1] and ilvN [WP_071612558_1]) or (ilvB [WP_071613893_1] and ilvN [WP_084647497_1]).
- (R)-2,3-Dihydroxy-3-methylbutanoate + NADP+ ⇌ (S)-2-Acetolactate + H+ + NADPH in the cytosol. Ketol-acid reductoisomerase (2,3-dihydroxy-3-methylbutanoate) (EC 1.1.1.86), encoded by ilvC [WP_071613894_1].
- (R)-2,3-Dihydroxy-3-methylbutanoate → 3-Methyl-2-oxobutanoate + H2O in the cytosol. Dihydroxy-acid dehydratase (2,3-dihydroxy-3-methylbutanoate) (EC 4.2.1.9), encoded by ilvD [WP_071611978_1] or ilvD [WP_071612177_1].
- 3-Methyl-2-oxobutanoate + Acetyl-CoA + H2O → 3-Carboxy-3-hydroxy-4-methylpentanoate + CoA + H+ in the cytosol. 2-isopropylmalate synthase (EC 2.3.3.13), encoded by LL032_RS01695 [WP_071611996_1] or leuA [WP_071613898_1].
- 2-Isopropylmaleate + H2O ⇌ 3-Carboxy-3-hydroxy-4-methylpentanoate in the cytosol. 2-isopropylmalate hydratase (EC 4.2.1.33), encoded by leuC [WP_071613895_1] and leuD [WP_071613896_1].
- 2-Oxoglutarate + L-Valine ⇌ 3-Methyl-2-oxobutanoate + L-Glutamate in the cytosol. Valine transaminase (EC 2.6.1.6), encoded by LL032_RS06635 [WP_071611129_1] or WP_071613487.1.
- 2-Oxoglutarate + L-Isoleucine ⇌ (S)-3-Methyl-2-oxopentanoate + L-Glutamate in the cytosol. Isoleucine transaminase (EC 2.6.1.42), encoded by LL032_RS06635 [WP_071611129_1] or WP_071613487.1.
- 2-Oxoglutarate + L-Leucine ⇌ 4-Methyl-2-oxopentanoate + L-Glutamate in the cytosol. Leucine transaminase (EC 2.6.1.67), encoded by LL032_RS06635 [WP_071611129_1] or WP_071613487.1.
- 3-Carboxy-2-hydroxy-4-methylpentanoate + NAD+ → 3-Carboxy-4-methyl-2-oxopentanoate + H+ + NADH in the cytosol. 3-isopropylmalate dehydrogenase (EC 1.1.1.85), encoded by leuB [WP_071613897_1].
- 3-Carboxy-4-methyl-2-oxopentanoate + H+ → 4-Methyl-2-oxopentanoate + CO2 in the cytosol. 2-Oxo-4-methyl-3-carboxypentanoate decarboxylation (EC 1.1.1.85), spontaneous (no gene).
- 3-Carboxy-2-hydroxy-4-methylpentanoate ⇌ 2-Isopropylmaleate + H2O in the cytosol. 3-isopropylmalate dehydratase (EC 4.2.1.33), encoded by leuC [WP_071613895_1] and leuD [WP_071613896_1].
- L-Threonine → 2-Oxobutanoate + Ammonium in the cytosol. L-threonine deaminase (EC 4.3.1.19), encoded by ilvA [WP_071613939_1].
- 2-Oxobutanoate + H+ + Pyruvate → (S)-2-Aceto-2-hydroxybutanoate + CO2 in the cytosol. 2-aceto-2-hydroxybutanoate synthase (EC 2.2.1.6), encoded by (LL032_RS04425 [WP_071611511_1] and ilvN [WP_071612558_1]) or (ilvB [WP_071612557_1] and ilvN [WP_071612558_1]) or (ilvN [WP_071612558_1] and ilvB [WP_071613971_1]) or (ilvB [WP_071613893_1] and ilvN [WP_084647497_1]).
- (S)-2-Aceto-2-hydroxybutanoate + H+ + NADPH ⇌ (R)-2,3-Dihydroxy-3-methylpentanoate + NADP+ in the cytosol. Ketol-acid reductoisomerase (2-Acetolactate) (EC 1.1.1.86), encoded by ilvC [WP_071613894_1].
- (R)-2,3-Dihydroxy-3-methylpentanoate → (S)-3-Methyl-2-oxopentanoate + H2O in the cytosol. Dihydroxy-acid dehydratase (2,3-dihydroxy-3-methylpentanoate) (EC 4.2.1.9), encoded by ilvD [WP_071611978_1] or ilvD [WP_071612177_1].

Genes: LL032_RS04425, ilvN, ilvB, ilvD, LL032_RS06635, WP_071613487.1, leuB, leuC, leuD, LL032_RS01695, leuA, ilvC, ilvA

Subsystem: Valine, leucine, and isoleucine metabolism